One subsystem of AGORA2 Actinomyces viscosus C505, a genome-scale metabolic model of Actinomyces viscosus C505, version 2.01: 13 reactions and 12 genes.

reaction | equation | compartment | EC | gene rule | PMID
ATP phosphoribosyltransferase | ATP + 5-Phospho-alpha-D-ribose 1-diphosphate → Diphosphate + 1-(5-Phosphoribosyl)-ATP | cytosol | 2.4.2.17 | 562973.4.1708_1.peg | -
phosphoribosyl-ATP pyrophosphatase | H2O + 1-(5-Phosphoribosyl)-ATP → H+ + Diphosphate + 1-(5-Phosphoribosyl)-AMP | cytosol | 3.6.1.31 | 562973.4.1709_4.peg | -
phosphoribosyl-AMP cyclohydrolase | H2O + 1-(5-Phosphoribosyl)-AMP → 1-(5-Phosphoribosyl)-5-[(5-phosphoribosylamino)methylideneamino]imidazole-4-carboxamide | cytosol | 3.5.4.19 | 562973.4.1795_5.peg | -
1-(5-phosphoribosyl)-5-[(5-phosphoribosylamino)methylideneamino)imidazole-4-carboxamide isomerase | 1-(5-Phosphoribosyl)-5-[(5-phosphoribosylamino)methylideneamino]imidazole-4-carboxamide ⇌ 5-[(5-phospho-1-deoxyribulos-1-ylamino)methylideneamino]-1-(5-phosphoribosyl)imidazole-4-carboxamide | cytosol | 5.3.1.16 | 562973.4.35_6.peg | -
Imidazole-glycerol-3-phosphate synthase | L-glutamine + 5-[(5-phospho-1-deoxyribulos-1-ylamino)methylideneamino]-1-(5-phosphoribosyl)imidazole-4-carboxamide → 5-Amino-1-(5-Phospho-D-ribosyl)imidazole-4-carboxamide + D-erythro-1-(Imidazol-4-yl)glycerol 3-phosphate + L-glutamate + H+ | cytosol | 2.4.2.- | 562973.4.36_7.peg | -
imidazoleglycerol-phosphate dehydratase | D-erythro-1-(Imidazol-4-yl)glycerol 3-phosphate → H2O + 3-(Imidazol-4-yl)-2-oxopropyl phosphate | cytosol | 4.2.1.19 | 562973.4.39_8.peg | -
Histidinol-phosphate aminotransferase (EC 2.6.1.9) | 2-Oxoglutarate + L-Histidinol phosphate ⇌ L-glutamate + 3-(Imidazol-4-yl)-2-oxopropyl phosphate | cytosol | 2.6.1.9 | 562973.4.40_9.peg | -
histidinol-phosphatase | H2O + L-Histidinol phosphate → L-Histidinol + phosphate | cytosol | 3.1.3.15 | 562973.4.395_12.peg | -
histidinol dehydrogenase | H2O + L-Histidinol + 2 NAD+ → 3 H+ + L-histidine + 2 NADH | cytosol | 1.1.1.23 | 562973.4.49_15.peg | -
L-histidinol:NAD+ oxidoreductase | L-Histidinol + NAD+ ⇌ H+ + L-Histidinal + NADH | cytosol | - | g.2332.peg.2041 or g.2332.peg.2041 | -
L-histidinal:NAD+ oxidoreductase | H2O + L-Histidinal + NAD+ → 2 H+ + L-histidine + NADH | cytosol | - | g.2332.peg.2041 or g.2332.peg.2041 | -
Imidazolonepropionase | 4-Imidazolone-5-propanoate + H2O → N-Formimidoyl-L-glutamate + H+ | cytosol | 3.5.2.7 | g.2332.peg.996 | -
formimidoylglutamase | N-Formimidoyl-L-glutamate + H2O + H+ → Formamide + L-glutamate | cytosol | 3.5.3.8 | g.2332.peg.1368 | -

Subsystem: Histidine metabolism